EMBL GEMs Acidovorax soli DSM 25157: Fatty acid activation
Organism: Acidovorax soli DSM 25157
3 reactions and 5 genes.
The model file names no subsystems; reactions are grouped by the subsystem or pathway that their identifiers have in BiGG, VMH, KEGG or MetaCyc, so a group may be only a fragment of its pathway.

- ATP + CoA + Hexadecanoate (n-C16:0) → AMP + Palmitoyl-CoA (n-C16:0CoA) + Diphosphate in the cytosol. Fatty acid  CoA ligase  hexadecanoate (EC 6.2.1.3), encoded by WP_092697379.1 or BLW02_RS07625 [WP_092697755_1] or BLW02_RS12250 [WP_092698982_1] or BLW02_RS16445 [WP_092700368_1] or BLW02_RS16900 [WP_092700625_1].
- ATP + CoA + Hexadecenoate (n-C16:1) → AMP + Hexadecenoyl-CoA (n-C16:1CoA) + Diphosphate in the cytosol. Fatty acid  CoA ligase  hexadecenoate, encoded by BLW02_RS07625 [WP_092697755_1] or BLW02_RS16445 [WP_092700368_1] or BLW02_RS16900 [WP_092700625_1].
- ATP + CoA + Octadecenoate (n-C18:1) → AMP + Octadecenoyl-CoA (n-C18:1CoA) + Diphosphate in the cytosol. Fatty acid  CoA ligase  octadecenoate, encoded by BLW02_RS07625 [WP_092697755_1] or BLW02_RS16445 [WP_092700368_1] or BLW02_RS16900 [WP_092700625_1].

Genes: WP_092697379.1, BLW02_RS07625, BLW02_RS12250, BLW02_RS16445, BLW02_RS16900